Protein export - Rahnella victoriana
KEGG pathway rvc03060
Organism: Rahnella victoriana (Prokaryotes > Bacteria > Enterobacteria > Rahnella)
Derived from the reference map by orthology, which does not show that the pathway is active here.
Class: Genetic Information Processing > Folding, sorting and degradation

Genes
* secY (J9880_09520): preprotein translocase subunit SecY [K03076]
* secE (J9880_06180): preprotein translocase subunit SecE [K03073]
* secG (J9880_10175): preprotein translocase subunit SecG [K03075]
* secD (J9880_02650): protein translocase subunit SecD [K03072]
* secF (J9880_02645): protein translocase subunit SecF [K03074]
* yajC (J9880_02655): preprotein translocase subunit YajC [K03210]
* yidC (J9880_07760): membrane protein insertase YidC [K03217]
* secA (J9880_04125): preprotein translocase subunit SecA [K03070; EC 7.4.2.8]
* secB (J9880_07225): protein-export chaperone SecB [K03071]
* secM (J9880_04130): secA translation cis-regulator SecM [K13301]
* ffh (J9880_11055): signal recognition particle protein [K03106; EC 3.6.5.4]
* ffs (J9880_02415): signal recognition particle sRNA small type [K01983]
* ftsY (J9880_06505): signal recognition particle-docking protein FtsY [K03110]
* tatA (J9880_06315): Sec-independent protein translocase subunit TatA [K03116]
* tatB (J9880_06310): Sec-independent protein translocase protein TatB [K03117]
* tatC (J9880_06305): Sec-independent protein translocase subunit TatC [K03118]
* tatE (J9880_01790): twin-arginine translocase subunit TatE [K03425]
* lepB (J9880_02905): signal peptidase I [K03100; EC 3.4.21.89]
* lspA (J9880_04410): signal peptidase II [K03101; EC 3.4.23.36]
